Organism: Amborella trichopoda
Source: MapMan bin assignment (PLAZA 5.0)

Genes assigned to this bin (1):
- ATR0665G630

MapMan bin: Protein modification > glycosylation > N-linked glycosylation > dolichol-phosphate-linked oligosaccharide precursor assembly > alpha-1,6 mannosyltransferase (ALG12)
Identifier: 18.1.1.4.6
Parent bin: Protein modification > glycosylation > N-linked glycosylation > dolichol-phosphate-linked oligosaccharide precursor assembly
